One subsystem of 2683196.3 (emmamglass/ProbioticsAndWomensHealth), a genome-scale metabolic model of Pigmentibacter ruber: 19 reactions and 32 genes.
The model file names no subsystems; reactions are grouped by the subsystem or pathway that their identifiers have in BiGG, VMH, KEGG or MetaCyc, so a group may be only a fragment of its pathway.
Gene identifiers with a prefix, such as lmal:LM596_04540, appear to be sequence matches in KEGG and can belong to other species.

- 2-Oxosuccinamate + H2O <=> Oxaloacetate + NH3 in the cytosol. 2-Oxosuccinamate amidohydrolase (EC 3.5.1.-, 3.5.1.3), encoded by lmal:LM596_04540.
- 2-Oxoglutarate + L-Aspartate <=> L-Glutamate + Oxaloacetate in the cytosol. 2-oxoglutarate-glutamate aminotransferase (EC 2.6.1.1), encoded by lmay:DPV73_15890 or nmr:Nmar_0546 or sbf:JCM31447_07590 or cbv:U729_82 or sbf:JCM31447_20410.
- 1-Pyrroline-5-carboxylate + 2 H2O + NADP <=> NADPH + L-Glutamate + H+ in the cytosol. (S)-1-Pyrroline-5-Carboxylate:Nadp+ Oxidoreductase (EC 1.5.1.12), encoded by sbf:JCM31447_28680 or nfl:COO91_01507.
- 2 H2O + NAD + 1-Pyrroline-5-carboxylate <=> NADH + L-Glutamate + H+ in the cytosol. 1-Pyrroline-5-Carboxylate Dehydrogenase (EC 1.5.1.12), encoded by sbf:JCM31447_28680 or nfl:COO91_01507.
- 2-Oxoglutarate + GABA <=> 4-Oxobutanoate + L-Glutamate in the cytosol. Gaba Transaminase (EC 2.6.1.19), encoded by sbf:JCM31447_21690.
- H2O + NAD + L-Glutamate <=> NADH + NH3 + 2-Oxoglutarate + H+ in the cytosol. L-Glutamate:NAD+ oxidoreductase (deaminating) (EC 1.4.1.2, 1.4.1.3, 1.4.1.4), encoded by sbf:JCM31447_05450.
- 2-Oxoglutaramate + H2O <=> 2-Oxoglutarate + NH3 in the cytosol. 2-Oxoglutaramate amidohydrolase (EC 3.5.1.-, 3.5.1.111, 3.5.1.3), encoded by lmal:LM596_04540.
- L-Glutamine + D-fructose-6-phosphate <=> L-Glutamate + D-Glucosamine phosphate in the cytosol. Glucosamine--Fructose-6-Phosphate Aminotransferase (Isomerizing) (EC 2.6.1.16), encoded by bav:BAV0087 or sbf:JCM31447_00420 or sbf:JCM31447_09210 or plz:S4054249_18540.
- ATP + NH3 + L-Glutamate => ADP + Phosphate + L-Glutamine + H+ in the cytosol. Glutamate-Ammonia Ligase (EC 6.3.1.2), encoded by sbf:JCM31447_19460.
- H2O + L-Glutamine => NH3 + L-Glutamate in the cytosol. GLUN (EC 3.5.1.2, 3.5.1.38, 6.3.5.4), encoded by sbf:JCM31447_27880 or sbf:JCM31447_27890 or hht:F506_08165 or haxi:HAALTHF_04080n.
- L-Glutamate + H+ => CO2 + GABA in the cytosol. GLUDC (EC 4.1.1.15), encoded by sbf:JCM31447_20530.
- H2O + ATP + L-Aspartate + L-Glutamine => L-Asparagine + PPi + AMP + L-Glutamate + 2 H+ in the cytosol. AS (EC 6.3.5.4), encoded by sbf:JCM31447_17780.
- H2O + L-Asparagine => NH3 + L-Aspartate in the cytosol. ASNN (EC 3.5.1.1, 3.5.1.38), encoded by sbf:JCM31447_19110 or hht:F506_08165.
- ATP + L-Aspartate + Citrulline => L-Argininosuccinate + PPi + AMP + 2 H+ in the cytosol. ARGSS (EC 6.3.4.5), encoded by dmt:DESME_01830 or sbf:JCM31447_19450.
- L-Argininosuccinate <=> L-Arginine + Fumarate in the cytosol. 2-(Nomega-L-arginino)succinate arginine-lyase (fumarate-forming) (EC 4.3.2.1), encoded by sbf:JCM31447_07410 or sbf:JCM31447_02640 or kan:IMCC3317_07850.
- L-Aspartate <=> NH3 + Fumarate in the cytosol. L-Aspartate ammonia-lyase (EC 3.5.1.38, 4.3.1.1), encoded by sbf:JCM31447_18190 or caby:Cabys_2095.
- L-Aspartate <=> D-Aspartate in the cytosol. Aspartate Racemase (EC 5.1.1.13), encoded by sbf:JCM31447_17880.
- H2O + O2 + L-Aspartate => NH3 + H2O2 + Oxaloacetate in the cytosol. L-ASPARTATE-OXIDASE-RXN (EC 1.4.3.16, 1.4.3.2), encoded by sbf:JCM31447_09920.
- ATP + NH3 + L-Aspartate => PPi + AMP + 2 H+ + L-Asparagine in the cytosol. L-Aspartate:ammonia ligase (AMP-forming) (EC 6.3.1.1, 6.3.5.4), encoded by sbf:JCM31447_313600.

Genes: sbf:JCM31447_27880, sbf:JCM31447_27890, hht:F506_08165, haxi:HAALTHF_04080n, lmal:LM596_04540, sbf:JCM31447_28680, nfl:COO91_01507, lmay:DPV73_15890, nmr:Nmar_0546, sbf:JCM31447_07590, cbv:U729_82, sbf:JCM31447_20410, sbf:JCM31447_17780, sbf:JCM31447_21690, sbf:JCM31447_19110, sbf:JCM31447_05450, dmt:DESME_01830, sbf:JCM31447_19450, sbf:JCM31447_18190, caby:Cabys_2095, bav:BAV0087, sbf:JCM31447_00420, sbf:JCM31447_09210, plz:S4054249_18540, sbf:JCM31447_17880, sbf:JCM31447_09920, sbf:JCM31447_19460, sbf:JCM31447_07410, sbf:JCM31447_02640, kan:IMCC3317_07850, sbf:JCM31447_20530, sbf:JCM31447_313600

Subsystem: Alanine, aspartate and glutamate metabolism